Protein biosynthesis > organelle machinery > mitochondrial ribosome biogenesis > small ribosomal subunit proteome > component mS34
Lotus japonicus, MapMan bin assignment (MapMan store resource 543)

Identifier: 17.6.1.3.24
Parent bin: Protein biosynthesis > organelle machinery > mitochondrial ribosome biogenesis > small ribosomal subunit proteome

Genes assigned to this bin (2):
- lotjagi3g1v0287600
- lotjagi6g1v0081000
